Organism: Aquila chrysaetos chrysaetos. Proteins placed by automatic annotation (unreviewed entries).

Member: ribonucleoside-diphosphate reductase (EC 1.17.4.1). Genes: RRM1 (A0A663ESQ3)
  a 2'-deoxyribonucleoside 5'-diphosphate + [thioredoxin]-disulfide + H2O = a ribonucleoside 5'-diphosphate + [thioredoxin]-dithiol [RHEA:23252]

Pathway: DNA replication (genetic information processing) in Aquila chrysaetos chrysaetos.
